Transport, Inner Membrane in Gordonia aichiensis NBRC 108223
Subsystem of EMBL GEMs Gordonia aichiensis NBRC 108223, a genome-scale metabolic model of Gordonia aichiensis NBRC 108223. It holds 112 reactions and 48 genes.
The model file names no subsystems; reactions are grouped by the subsystem or pathway that their identifiers have in BiGG, VMH, KEGG or MetaCyc, so a group may be only a fragment of its pathway.

- 1,2-Diacyl-sn-glycerol (didodecanoyl, n-C12:0) [periplasm] -> 1,2-Diacyl-sn-glycerol (didodecanoyl, n-C12:0) [cytosol]. 1,2 diacylglycerol transport via flipping (periplasm to cytoplasm, n-C12:0), no gene assigned.
- 1,2-Diacyl-sn-glycerol (dihexadecanoyl, n-C16:0) [periplasm] -> 1,2-Diacyl-sn-glycerol (dihexadecanoyl, n-C16:0) [cytosol]. 1,2 diacylglycerol transport via flipping (periplasm to cytoplasm, n-C16:0), no gene assigned.
- 1,2-Diacyl-sn-glycerol (dioctadecanoyl, n-C18:0) [periplasm] -> 1,2-Diacyl-sn-glycerol (dioctadecanoyl, n-C18:0) [cytosol]. 1,2 diacylglycerol transport via flipping (periplasm to cytoplasm, n-C18:0), no gene assigned.
- 1,2-Diacyl-sn-glycerol (dioctadec-11-enoyl, n-C18:1) [periplasm] -> 1,2-Diacyl-sn-glycerol (dioctadec-11-enoyl, n-C18:1) [cytosol]. 1,2 diacylglycerol transport via flipping (periplasm to cytoplasm, n-C18:1), no gene assigned.
- 2-tetradecanoyl-sn-glycerol 3-phosphate [periplasm] -> 2-tetradecanoyl-sn-glycerol 3-phosphate [cytosol]. 2-Acyl-sn-glycero-3-phosphatidate (n-C14:0) transporter via facilitated diffusion (periplasm), no gene assigned.
- 2-tetradec-7-enoyl-sn-glycerol 3-phosphate [periplasm] -> 2-tetradec-7-enoyl-sn-glycerol 3-phosphate [cytosol]. 2-Acyl-sn-glycero-3-phosphatidate (n-C14:1) transporter via facilitated diffusion (periplasm), no gene assigned.
- 2-hexadec-9-enoyl-sn-glycerol 3-phosphate [periplasm] -> 2-hexadec-9-enoyl-sn-glycerol 3-phosphate [cytosol]. 2-Acyl-sn-glycero-3-phosphatidate (n-C16:1) transporter via facilitated diffusion (periplasm), no gene assigned.
- 2-Acyl-sn-glycero-3-phosphoethanolamine (n-C12:0) [periplasm] -> 2-Acyl-sn-glycero-3-phosphoethanolamine (n-C12:0) [cytosol]. 2-Acyl-sn-glycero-3-phosphoethanolamine (n-C12:0) transporter via facilitated diffusion (periplasm), no gene assigned.
- 2-Acyl-sn-glycero-3-phosphoethanolamine (n-C14:0) [periplasm] -> 2-Acyl-sn-glycero-3-phosphoethanolamine (n-C14:0) [cytosol]. 2-Acyl-sn-glycero-3-phosphoethanolamine (n-C14:0) transporter via facilitated diffusion (periplasm), no gene assigned.
- 2-Acyl-sn-glycero-3-phosphoethanolamine (n-C14:1) [periplasm] -> 2-Acyl-sn-glycero-3-phosphoethanolamine (n-C14:1) [cytosol]. 2-Acyl-sn-glycero-3-phosphoethanolamine (n-C14:1) transporter via facilitated diffusion (periplasm), no gene assigned.
- 2-Acyl-sn-glycero-3-phosphoethanolamine (n-C16:0) [periplasm] -> 2-Acyl-sn-glycero-3-phosphoethanolamine (n-C16:0) [cytosol]. 2-Acyl-sn-glycero-3-phosphoethanolamine (n-C16:0) transporter via facilitated diffusion (periplasm), no gene assigned.
- 2-Acyl-sn-glycero-3-phosphoethanolamine (n-C16:1) [periplasm] -> 2-Acyl-sn-glycero-3-phosphoethanolamine (n-C16:1) [cytosol]. 2-Acyl-sn-glycero-3-phosphoethanolamine (n-C16:1) transporter via facilitated diffusion (periplasm), no gene assigned.
- 2-Acyl-sn-glycero-3-phosphoethanolamine (n-C18:0) [periplasm] -> 2-Acyl-sn-glycero-3-phosphoethanolamine (n-C18:0) [cytosol]. 2-Acyl-sn-glycero-3-phosphoethanolamine (n-C18:0) transporter via facilitated diffusion (periplasm), no gene assigned.
- 2-Acyl-sn-glycero-3-phosphoethanolamine (n-C18:1) [periplasm] -> 2-Acyl-sn-glycero-3-phosphoethanolamine (n-C18:1) [cytosol]. 2-Acyl-sn-glycero-3-phosphoethanolamine (n-C18:1) transporter via facilitated diffusion (periplasm), no gene assigned.
- 2-Acyl-sn-glycero-3-phosphoglycerol (n-C12:0) [periplasm] -> 2-Acyl-sn-glycero-3-phosphoglycerol (n-C12:0) [cytosol]. 2-Acyl-sn-glycero-3-phosphoglycerol (n-C12:0) transporter via facilitated diffusion (periplasm), no gene assigned.
- 2-Acyl-sn-glycero-3-phosphoglycerol (n-C14:0) [periplasm] -> 2-Acyl-sn-glycero-3-phosphoglycerol (n-C14:0) [cytosol]. 2-Acyl-sn-glycero-3-phosphoglycerol (n-C14:0) transporter via facilitated diffusion (periplasm), no gene assigned.
- 2-Acyl-sn-glycero-3-phosphoglycerol (n-C14:1) [periplasm] -> 2-Acyl-sn-glycero-3-phosphoglycerol (n-C14:1) [cytosol]. 2-Acyl-sn-glycero-3-phosphoglycerol (n-C14:1) transporter via facilitated diffusion (periplasm), no gene assigned.
- 2-Acyl-sn-glycero-3-phosphoglycerol (n-C16:0) [periplasm] -> 2-Acyl-sn-glycero-3-phosphoglycerol (n-C16:0) [cytosol]. 2-Acyl-sn-glycero-3-phosphoglycerol (n-C16:0) transporter via facilitated diffusion (periplasm), no gene assigned.
- 2-Acyl-sn-glycero-3-phosphoglycerol (n-C16:1) [periplasm] -> 2-Acyl-sn-glycero-3-phosphoglycerol (n-C16:1) [cytosol]. 2-Acyl-sn-glycero-3-phosphoglycerol (n-C16:1) transporter via facilitated diffusion (periplasm), no gene assigned.
- 2-Acyl-sn-glycero-3-phosphoglycerol (n-C18:0) [periplasm] -> 2-Acyl-sn-glycero-3-phosphoglycerol (n-C18:0) [cytosol]. 2-Acyl-sn-glycero-3-phosphoglycerol (n-C18:0) transporter via facilitated diffusion (periplasm), no gene assigned.
- 2-Acyl-sn-glycero-3-phosphoglycerol (n-C18:1) [periplasm] -> 2-Acyl-sn-glycero-3-phosphoglycerol (n-C18:1) [cytosol]. 2-Acyl-sn-glycero-3-phosphoglycerol (n-C18:1) transporter via facilitated diffusion (periplasm), no gene assigned.
- H+ [periplasm] + 4-Hydroxyphenylacetate [periplasm] -> H+ [cytosol] + 4-Hydroxyphenylacetate [cytosol]. 4 hydroxyphenylacetate transport in via proton symport periplasm, encoded by WP_005174481.1.
- 4-Aminobutanoate [periplasm] + H+ [periplasm] -> 4-Aminobutanoate [cytosol] + H+ [cytosol]. 4-aminobutyrate transport in via proton symport (periplasm), encoded by WP_005175849.1.
- Acetate [periplasm] + H+ [periplasm] <-> Acetate [cytosol] + H+ [cytosol]. Acetate reversible transport via proton symport (periplasm), encoded by WP_040518379.1.
- L-Arabinose [cytosol] + H+ [periplasm] -> H+ [cytosol] + L-Arabinose [periplasm]. L-arabinose transport via proton antiport (periplasm), encoded by WP_005175644.1.
- Arsenite [cytosol] + Sodium [periplasm] -> Sodium [cytosol] + Arsenite [periplasm]. Arsenite transporter via sodium antiport (periplasm), encoded by WP_005179505.1.
- Arsenite [cytosol] + ATP [cytosol] + H2O [cytosol] -> ADP [cytosol] + H+ [cytosol] + Phosphate [cytosol] + Arsenite [periplasm]. Arsenite efflux via ATP hydrolysis (periplasm) (EC 3.6.3.16), encoded by WP_005172422.1.
- L-Aspartate [periplasm] + 2 H+ [periplasm] -> L-Aspartate [cytosol] + 2 H+ [cytosol]. Aspartate transport via proton symport (2 H) (periplasm), encoded by WP_040518379.1.
- ATP [cytosol] + H2O [cytosol] + Butanesulfonate [periplasm] -> ADP [cytosol] + Butanesulfonate [cytosol] + H+ [cytosol] + Phosphate [cytosol]. Butanesulfonate transport via ABC system (periplasm), encoded by WP_005174558.1 and WP_005174559.1 and WP_005174560.1.
- H+ [periplasm] + Benzyl alcohol [periplasm] -> H+ [cytosol] + Benzyl alcohol [cytosol]. Benzyl alcohol transport in via proton symport (periplasm), no gene assigned.
- H+ [periplasm] + Benzoate [periplasm] -> H+ [cytosol] + Benzoate [cytosol]. Benzoate transport in via proton symport (periplasm), encoded by WP_005171808.1 or WP_040518379.1.
- ATP [cytosol] + H2O [cytosol] + Calcium [periplasm] -> ADP [cytosol] + Calcium [cytosol] + H+ [cytosol] + Phosphate [cytosol]. Calcium transport via ABC system (periplasm) (EC 3.6.3.8), encoded by WP_005174408.1.
- Citrate [periplasm] + H+ [periplasm] -> Citrate [cytosol] + H+ [cytosol]. CITt kt, encoded by WP_005178208.1.
- ATP [cytosol] + H2O [cytosol] + L-Carnitine [periplasm] -> ADP [cytosol] + L-Carnitine [cytosol] + H+ [cytosol] + Phosphate [cytosol]. L-carnitine transport via ABC system (periplasm), no gene assigned.
- L-Carnitine [periplasm] + H+ [periplasm] <-> L-Carnitine [cytosol] + H+ [cytosol]. L-carnitine outward transport (H+ antiport), encoded by WP_005169057.1.
- D-Carnitine [periplasm] + H+ [periplasm] <-> D-Carnitine [cytosol] + H+ [cytosol]. D-carnitine outward transport (H+ antiport), encoded by WP_005169057.1.
- ATP [cytosol] + H2O [cytosol] + Crotonobetaine [periplasm] -> ADP [cytosol] + Crotonobetaine [cytosol] + H+ [cytosol] + Phosphate [cytosol]. Crotonobetaine transport via ABC system (periplasm), no gene assigned.
- Crotonobetaine [periplasm] + H+ [periplasm] <-> Crotonobetaine [cytosol] + H+ [cytosol]. Cronobetaine outward transport (H+ antiport), encoded by WP_005169057.1.
- L-Cysteine [cytosol] -> L-Cysteine [periplasm]. L-cysteine export via facilitated transport, encoded by WP_005171416.1.
- ATP [cytosol] + H2O [cytosol] + Ethanesulfonate [periplasm] -> ADP [cytosol] + Ethanesulfonate [cytosol] + H+ [cytosol] + Phosphate [cytosol]. Ethanesulfonate transport via ABC system (periplasm), encoded by WP_005174558.1 and WP_005174559.1 and WP_005174560.1.
- GTP [cytosol] + H2O [cytosol] + Fe2+ [periplasm] -> Fe2+ [cytosol] + GDP [cytosol] + H+ [cytosol] + Phosphate [cytosol]. Iron (II) transport via ABC system (GTP) (periplasm), encoded by WP_005170963.1.
- GTP [cytosol] + H2O [cytosol] + Fe3+ [periplasm] -> Fe3+ [cytosol] + GDP [cytosol] + H+ [cytosol] + Phosphate [cytosol]. Iron (III) transport via ABC system (GTP) (periplasm), encoded by WP_005170963.1.
- ATP [cytosol] + Enterochelin [cytosol] + H2O [cytosol] -> ADP [cytosol] + H+ [cytosol] + Phosphate [cytosol] + Enterochelin [periplasm]. Enterochelin transport2 via ABC system periplasm, encoded by WP_005173844.1.
- Enterochelin [cytosol] + H+ [periplasm] -> H+ [cytosol] + Enterochelin [periplasm]. Enterochelin transport (secretion), encoded by WP_005173500.1.
- Formamide [cytosol] <-> Formamide [periplasm]. Formamide transport, no gene assigned.
- Fumarate [periplasm] + 2 H+ [periplasm] -> Fumarate [cytosol] + 2 H+ [cytosol]. Fumarate transport via proton symport (2 H) (periplasm), encoded by WP_040518379.1.
- D-Glucose [periplasm] + H+ [periplasm] -> D-Glucose [cytosol] + H+ [cytosol]. D-glucose transport in via proton symport (periplasm), encoded by WP_005171104.1 or WP_005179909.1.
- D-Glucuronate [periplasm] + H+ [periplasm] <-> D-Glucuronate [cytosol] + H+ [cytosol]. D-glucuronate transport via proton symport, reversible (periplasm), encoded by WP_005171448.1.
- Glycine betaine [periplasm] + H+ [periplasm] -> Glycine betaine [cytosol] + H+ [cytosol]. Glycine betaine transport via proton symport (periplasm), encoded by WP_005169057.1.
- Glycerol [cytosol] <-> Glycerol [periplasm]. Glycerol transport via channel (periplasm), encoded by WP_005178849.1 (can also be spontaneous).
- ATP [cytosol] + H2O [cytosol] + Reduced glutathione [periplasm] -> ADP [cytosol] + Reduced glutathione [cytosol] + H+ [cytosol] + Phosphate [cytosol]. Reduced glutathione via ABC system (periplasm), encoded by WP_005171719.1 and WP_005175231.1 and WP_005175624.1 and WP_005175627.1.
- H2O [periplasm] <-> H2O [cytosol]. H2O transport via diffusion (periplasm), encoded by WP_005178591.1 (can also be spontaneous).
- H2 [periplasm] <-> H2 [cytosol]. Hydrogen transport diffusion (periplasm), spontaneous (no gene).
- H+ [periplasm] + Hexanoate (n-C6:0) [periplasm] <-> H+ [cytosol] + Hexanoate (n-C6:0) [cytosol]. Hexanoate transport via proton symport, reversible (periplasm), no gene assigned.
- ATP [cytosol] + H2O [cytosol] + L-Histidine [periplasm] -> ADP [cytosol] + H+ [cytosol] + L-Histidine [cytosol] + Phosphate [cytosol]. L-histidine transport via ABC system (periplasm) (EC 3.6.3.21), encoded by WP_005174861.1 and WP_040519244.1.
- ATP [cytosol] + H2O [cytosol] + L-Isoleucine [periplasm] -> ADP [cytosol] + H+ [cytosol] + L-Isoleucine [cytosol] + Phosphate [cytosol]. L-isoleucine transport via ABC system (periplasm), encoded by WP_005178636.1 and WP_005178637.1 and WP_005178639.1 and WP_005178644.1 and WP_085950633.1.
- H+ [periplasm] + L-Isoleucine [periplasm] <-> H+ [cytosol] + L-Isoleucine [cytosol]. L-isoleucine reversible transport via proton symport (periplasm), no gene assigned.
- ATP [cytosol] + H2O [cytosol] + Isethionic acid [periplasm] -> ADP [cytosol] + H+ [cytosol] + Isethionic acid [cytosol] + Phosphate [cytosol]. Isethionate transport via ABC system (periplasm), encoded by WP_005174558.1 and WP_005174559.1 and WP_005174560.1.
- ATP [cytosol] + H2O [cytosol] + L-Leucine [periplasm] -> ADP [cytosol] + H+ [cytosol] + L-Leucine [cytosol] + Phosphate [cytosol]. L-leucine transport via ABC system (periplasm), encoded by WP_005178636.1 and WP_005178637.1 and WP_005178639.1 and WP_005178644.1 and WP_085950633.1.
- 2 H+ [periplasm] + L-Malate [periplasm] -> 2 H+ [cytosol] + L-Malate [cytosol]. Malate transport via proton symport (2 H) (periplasm), encoded by WP_040518379.1.
- H+ [periplasm] + Mn2+ [periplasm] -> H+ [cytosol] + Mn2+ [cytosol]. Manganese (Mn+2) transport in via proton symport (periplasm), encoded by WP_005173991.1.
- 2 H+ [periplasm] + Oxaloacetate [periplasm] -> 2 H+ [cytosol] + Oxaloacetate [cytosol]. Oxaloacetate transport via proton symport 2 H  periplasm, encoded by WP_005171149.1 or WP_040518379.1.
- 2 H+ [periplasm] + Orotate [periplasm] -> 2 H+ [cytosol] + Orotate [cytosol]. Orotate transport via proton symport (2 H) (periplasm), encoded by WP_040518379.1.
- ATP [cytosol] + H2O [cytosol] + 1,2-didodecanoyl-sn-glycerol 3-phosphate [cytosol] -> ADP [cytosol] + H+ [cytosol] + Phosphate [cytosol] + 1,2-didodecanoyl-sn-glycerol 3-phosphate [periplasm]. Phosphatidate transport via ABC system (n-C12:0, periplasm), encoded by WP_005175536.1 or WP_005178379.1.
- ATP [cytosol] + H2O [cytosol] + 1,2-ditetradecanoyl-sn-glycerol 3-phosphate [cytosol] -> ADP [cytosol] + H+ [cytosol] + Phosphate [cytosol] + 1,2-ditetradecanoyl-sn-glycerol 3-phosphate [periplasm]. Phosphatidate transport via ABC system (n-C14:0, periplasm), encoded by WP_005175536.1 or WP_005178379.1.
- ATP [cytosol] + H2O [cytosol] + 1,2-ditetradec-7-enoyl-sn-glycerol 3-phosphate [cytosol] -> ADP [cytosol] + H+ [cytosol] + Phosphate [cytosol] + 1,2-ditetradec-7-enoyl-sn-glycerol 3-phosphate [periplasm]. Phosphatidate transport via ABC system (n-C14:1, periplasm), encoded by WP_005175536.1 or WP_005178379.1.
- ATP [cytosol] + H2O [cytosol] + 1,2-dihexadec-9-enoyl-sn-glycerol 3-phosphate [cytosol] -> ADP [cytosol] + H+ [cytosol] + Phosphate [cytosol] + 1,2-dihexadec-9-enoyl-sn-glycerol 3-phosphate [periplasm]. Phosphatidate transport via ABC system (n-C16:1, periplasm), encoded by WP_005175536.1 or WP_005178379.1.
- ATP [cytosol] + H2O [cytosol] + 1,2-dioctadecanoyl-sn-glycerol 3-phosphate [cytosol] -> ADP [cytosol] + H+ [cytosol] + Phosphate [cytosol] + 1,2-dioctadecanoyl-sn-glycerol 3-phosphate [periplasm]. Phosphatidate transport via ABC system (n-C18:0, periplasm), encoded by WP_005175536.1 or WP_005178379.1.
- ATP [cytosol] + H2O [cytosol] + 1,2-dioctadec-11-enoyl-sn-glycerol 3-phosphate [cytosol] -> ADP [cytosol] + H+ [cytosol] + Phosphate [cytosol] + 1,2-dioctadec-11-enoyl-sn-glycerol 3-phosphate [periplasm]. Phosphatidate transport via ABC system (n-C18:1, periplasm), encoded by WP_005175536.1 or WP_005178379.1.
- ATP [cytosol] + H2O [cytosol] + Phosphatidylethanolamine (didodecanoyl, n-C12:0) [cytosol] -> ADP [cytosol] + H+ [cytosol] + Phosphate [cytosol] + Phosphatidylethanolamine (didodecanoyl, n-C12:0) [periplasm]. Phosphatidylethanolamine transport via ABC system (n-C12:0, periplasm), encoded by WP_005175536.1 or WP_005177686.1 or WP_005178379.1.
- ATP [cytosol] + H2O [cytosol] + Phosphatidylethanolamine (ditetradecanoyl, n-C14:0) [cytosol] -> ADP [cytosol] + H+ [cytosol] + Phosphate [cytosol] + Phosphatidylethanolamine (ditetradecanoyl, n-C14:0) [periplasm]. Phosphatidylethanolamine transport via ABC system (n-C14:0, periplasm), encoded by WP_005175536.1 or WP_005178379.1.
- ATP [cytosol] + H2O [cytosol] + Phosphatidylethanolamine (ditetradec-7-enoyl, n-C14:1) [cytosol] -> ADP [cytosol] + H+ [cytosol] + Phosphate [cytosol] + Phosphatidylethanolamine (ditetradec-7-enoyl, n-C14:1) [periplasm]. Phosphatidylethanolamine transport via ABC system (n-C14:1, periplasm), encoded by WP_005175536.1 or WP_005178379.1.
- ATP [cytosol] + H2O [cytosol] + Phosphatidylethanolamine (dihexadecanoyl, n-C16:0) [cytosol] -> ADP [cytosol] + H+ [cytosol] + Phosphate [cytosol] + Phosphatidylethanolamine (dihexadecanoyl, n-C16:0) [periplasm]. Phosphatidylethanolamine transport via ABC system (n-C16:0, periplasm), encoded by WP_005175536.1 or WP_005177686.1 or WP_005178379.1.
- ATP [cytosol] + H2O [cytosol] + Phosphatidylethanolamine (dihexadec-9enoyl, n-C16:1) [cytosol] -> ADP [cytosol] + H+ [cytosol] + Phosphate [cytosol] + Phosphatidylethanolamine (dihexadec-9enoyl, n-C16:1) [periplasm]. Phosphatidylethanolamine transport via ABC system (n-C16:1, periplasm), encoded by WP_005175536.1 or WP_005177686.1 or WP_005178379.1.
- ATP [cytosol] + H2O [cytosol] + Phosphatidylethanolamine (dioctadecanoyl, n-C18:0) [cytosol] -> ADP [cytosol] + H+ [cytosol] + Phosphate [cytosol] + Phosphatidylethanolamine (dioctadecanoyl, n-C18:0) [periplasm]. Phosphatidylethanolamine transport via ABC system (n-C18:0, periplasm), encoded by WP_005175536.1 or WP_005177686.1 or WP_005178379.1.
- ATP [cytosol] + H2O [cytosol] + Phosphatidylethanolamine (dioctadec-11-enoyl, n-C18:1) [cytosol] -> ADP [cytosol] + H+ [cytosol] + Phosphate [cytosol] + Phosphatidylethanolamine (dioctadec-11-enoyl, n-C18:1) [periplasm]. Phosphatidylethanolamine transport via ABC system (n-C18:1, periplasm), encoded by WP_005175536.1 or WP_005177686.1 or WP_005178379.1.
- ATP [cytosol] + H2O [cytosol] + Phosphatidylglycerol (didodecanoyl, n-C12:0) [cytosol] -> ADP [cytosol] + H+ [cytosol] + Phosphate [cytosol] + Phosphatidylglycerol (didodecanoyl, n-C12:0) [periplasm]. Phosphatidylglycerol transport via ABC system (n-C12:0, periplasm), encoded by WP_005175536.1 or WP_005178379.1.
- ATP [cytosol] + H2O [cytosol] + Phosphatidylglycerol (ditetradecanoyl, n-C14:0) [cytosol] -> ADP [cytosol] + H+ [cytosol] + Phosphate [cytosol] + Phosphatidylglycerol (ditetradecanoyl, n-C14:0) [periplasm]. Phosphatidylglycerol transport via ABC system (n-C14:0, periplasm), encoded by WP_005175536.1 or WP_005178379.1.
- ATP [cytosol] + H2O [cytosol] + Phosphatidylglycerol (ditetradec-7-enoyl, n-C14:1) [cytosol] -> ADP [cytosol] + H+ [cytosol] + Phosphate [cytosol] + Phosphatidylglycerol (ditetradec-7-enoyl, n-C14:1) [periplasm]. Phosphatidylglycerol transport via ABC system (n-C14:1, periplasm), encoded by WP_005175536.1 or WP_005178379.1.
- ATP [cytosol] + H2O [cytosol] + Phosphatidylglycerol (dihexadecanoyl, n-C16:0) [cytosol] -> ADP [cytosol] + H+ [cytosol] + Phosphate [cytosol] + Phosphatidylglycerol (dihexadecanoyl, n-C16:0) [periplasm]. Phosphatidylglycerol transport via ABC system (n-C16:0, periplasm), encoded by WP_005175536.1 or WP_005178379.1.
- ATP [cytosol] + H2O [cytosol] + Phosphatidylglycerol (dihexadec-9-enoyl, n-C16:1) [cytosol] -> ADP [cytosol] + H+ [cytosol] + Phosphate [cytosol] + Phosphatidylglycerol (dihexadec-9-enoyl, n-C16:1) [periplasm]. Phosphatidylglycerol transport via ABC system (n-C16:1, periplasm), encoded by WP_005175536.1 or WP_005178379.1.
- ATP [cytosol] + H2O [cytosol] + Phosphatidylglycerol (dioctadecanoyl, n-C18:0) [cytosol] -> ADP [cytosol] + H+ [cytosol] + Phosphate [cytosol] + Phosphatidylglycerol (dioctadecanoyl, n-C18:0) [periplasm]. Phosphatidylglycerol transport via ABC system (n-C18:0, periplasm), encoded by WP_005175536.1 or WP_005178379.1.
- ATP [cytosol] + H2O [cytosol] + Phosphatidylglycerol (dioctadec-11-enoyl, n-C18:1) [cytosol] -> ADP [cytosol] + H+ [cytosol] + Phosphate [cytosol] + Phosphatidylglycerol (dioctadec-11-enoyl, n-C18:1) [periplasm]. Phosphatidylglycerol transport via ABC system (n-C18:1, periplasm), encoded by WP_005175536.1 or WP_005178379.1.
- ATP [cytosol] + H2O [cytosol] + Phosphatidylglycerophosphate (dihexadecanoyl, n-C16:0) [cytosol] -> ADP [cytosol] + H+ [cytosol] + Phosphate [cytosol] + Phosphatidylglycerophosphate (dihexadecanoyl, n-C16:0) [periplasm]. Phosphatidylglycerophosphate transport via ABC system (n-C16:0, periplasm), encoded by WP_005175536.1 or WP_005177686.1 or WP_005178379.1.
- ATP [cytosol] + H2O [cytosol] + Protoheme [cytosol] -> ADP [cytosol] + H+ [cytosol] + Phosphate [cytosol] + Protoheme [periplasm]. Protoheme transport via ABC system (periplasm) (EC 3.6.3.41), no gene assigned.
- H+ [periplasm] + L-Proline [periplasm] <-> H+ [cytosol] + L-Proline [cytosol]. L-proline reversible transport via proton symport (periplasm), encoded by WP_005169057.1.
- ATP [cytosol] + H2O [cytosol] + Putrescine [periplasm] -> ADP [cytosol] + H+ [cytosol] + Phosphate [cytosol] + Putrescine [cytosol]. Putrescine transport via ABC system (periplasm) (EC 3.6.3.31), encoded by WP_005174468.1.
- H+ [periplasm] + Putrescine [periplasm] -> H+ [cytosol] + Putrescine [cytosol]. Putrescine transport in via proton symport, encoded by WP_040518297.1.
- P-methyltoluene [periplasm] <-> P-methyltoluene [cytosol]. P XYLtpp, no gene assigned.
- ATP [cytosol] + H2O [cytosol] + Salmochelin-S4 [cytosol] -> ADP [cytosol] + H+ [cytosol] + Phosphate [cytosol] + Salmochelin-S4 [periplasm]. Salmochelin S4 transport via ABC system periplasm, encoded by WP_005173844.1.
- H+ [periplasm] + Shikimate [periplasm] -> H+ [cytosol] + Shikimate [cytosol]. Shikimate transport in via proton symport (periplasm), encoded by WP_005175544.1 or WP_005178071.1.
- D-tartrate [periplasm] <-> D-tartrate [cytosol]. D Tartrate facilitated transport periplasm, no gene assigned.
- H+ [periplasm] + Uracil [periplasm] -> H+ [cytosol] + Uracil [cytosol]. Uracil transport in via proton symport (periplasm), encoded by WP_005177684.1.
- Urea [periplasm] <-> Urea [cytosol]. Urea transport via facilitate diffusion (periplasm), encoded by WP_005178849.1.
- ATP [cytosol] + H2O [cytosol] + L-Valine [periplasm] -> ADP [cytosol] + H+ [cytosol] + Phosphate [cytosol] + L-Valine [cytosol]. L-valine transport via ABC system (periplasm), encoded by WP_005178636.1 and WP_005178637.1 and WP_005178639.1 and WP_005178644.1 and WP_085950633.1.
- H+ [periplasm] + Vanillin [periplasm] <-> H+ [cytosol] + Vanillin [cytosol]. Vanillinproton symport transport, encoded by WP_005178668.1.
- ATP [cytosol] + H2O [cytosol] + L-Arginine [periplasm] -> ADP [cytosol] + L-Arginine [cytosol] + H+ [cytosol] + Phosphate [cytosol]. L-arginine transport via ABC system (periplasm) (EC 3.6.3.21), encoded by WP_005174861.1 and WP_040519244.1.
- L-Arginine [cytosol] + H+ [periplasm] -> H+ [cytosol] + L-Arginine [periplasm]. L-arginine transport out via proton antiport (cytoplasm to periplasm), encoded by WP_005177997.1.
- H+ [periplasm] + Arsenate [periplasm] <-> Arsenate [cytosol] + H+ [cytosol]. Arsenate reversible transport via symport (periplasm), encoded by WP_005170470.1.
- Arsenate [cytosol] + Sodium [periplasm] -> Sodium [cytosol] + Arsenate [periplasm]. Arsenate transporter via sodium antiport (periplasm), encoded by WP_005179505.1.
- ATP [cytosol] + H2O [cytosol] + D Arabinose [periplasm] -> ADP [cytosol] + H+ [cytosol] + Phosphate [cytosol] + D Arabinose [cytosol]. D-arabinose transport via ABC system (periplasm), no gene assigned.
- H+ [periplasm] + D Arabinose [cytosol] -> H+ [cytosol] + D Arabinose [periplasm]. D-arabinose transport via proton antiport (periplasm), encoded by WP_005175644.1.
- Lactose [cytosol] + H+ [periplasm] -> H+ [cytosol] + Lactose [periplasm]. Lactose transport via proton aniport (periplasm), encoded by WP_005175644.1.
- H+ [periplasm] + Lactose [periplasm] <-> H+ [cytosol] + Lactose [cytosol]. Lactose transport via proton symport (periplasm), no gene assigned.
- ATP [cytosol] + H2O [cytosol] + L-Lysine [periplasm] -> ADP [cytosol] + H+ [cytosol] + L-Lysine [cytosol] + Phosphate [cytosol]. L-lysine transport via ABC system (periplasm) (EC 3.6.3.21), encoded by WP_005174861.1 and WP_040519244.1.
- L-Lysine [cytosol] + H+ [periplasm] -> H+ [cytosol] + L-Lysine [periplasm]. L-lysine transport out via proton antiport (cytoplasm to periplasm), encoded by WP_005177997.1.
- H+ [periplasm] + Melibiose [periplasm] -> H+ [cytosol] + Melibiose [cytosol]. Melibiose transport in via symport (periplasm), encoded by WP_005176903.1.
- Melibiose [cytosol] + H+ [periplasm] -> H+ [cytosol] + Melibiose [periplasm]. Melibiose transport in via antiport (periplasm), encoded by WP_005175644.1.
- 2 H+ [periplasm] + Succinate [periplasm] -> 2 H+ [cytosol] + Succinate [cytosol]. Succinate transport via proton symport (2 H) (periplasm), encoded by WP_040518379.1.
- Succinate [cytosol] + H+ [periplasm] -> H+ [cytosol] + Succinate [periplasm]. Succinate transport out via proton antiport (periplasm), no gene assigned.
- ATP [cytosol] + H2O [cytosol] + L-Threonine [periplasm] -> ADP [cytosol] + H+ [cytosol] + Phosphate [cytosol] + L-Threonine [cytosol]. L-threonine transport via ABC system (periplasm), encoded by WP_005178636.1 and WP_005178637.1 and WP_005178639.1 and WP_005178644.1 and WP_085950633.1.
- L-Threonine [cytosol] + H+ [periplasm] -> H+ [cytosol] + L-Threonine [periplasm]. L-threonine efflux transport via proton antiport (periplasm), encoded by WP_005170966.1 or WP_005171149.1.

Genes: WP_005174481.1, WP_005175849.1, WP_040518379.1, WP_005175644.1, WP_005174861.1, WP_040519244.1, WP_005177997.1, WP_005179505.1, WP_005172422.1, WP_005170470.1, WP_005174558.1, WP_005174559.1, WP_005174560.1, WP_005171808.1, WP_005174408.1, WP_005178208.1, WP_005169057.1, WP_005171416.1, WP_005170963.1, WP_005173844.1, WP_005173500.1, WP_005171104.1, WP_005179909.1, WP_005171448.1, WP_005178849.1, WP_005171719.1, WP_005175231.1, WP_005175624.1, WP_005175627.1, WP_005178591.1, WP_005178636.1, WP_005178637.1, WP_005178639.1, WP_005178644.1, WP_085950633.1, WP_005176903.1, WP_005173991.1, WP_005171149.1, WP_005175536.1, WP_005178379.1, WP_005177686.1, WP_005174468.1, WP_040518297.1, WP_005175544.1, WP_005178071.1, WP_005170966.1, WP_005177684.1, WP_005178668.1